DTMP biosynthesis via salvage pathway in Pluralibacter gergoviae

Class: Pyrimidine metabolism. Proteins placed by automatic annotation (unreviewed entries).

Sub-pathway: dTMP from thymine
Step 1 of 2: thymidine phosphorylase (EC 2.4.2.4); pyrimidine-nucleoside phosphorylase (EC 2.4.2.2). Genes: deoA (ABW06_15430, A0A0J5NWB3)
  thymidine + phosphate = 2-deoxy-alpha-D-ribose 1-phosphate + thymine [RHEA:16037]
